abscisic acid biosynthesis

Organism: Oryza meridionalis
Source: OmeridionalisCyc enzyme list, placed on PMN pathways by enzyme name (computationally predicted pathway/genome database)

Identifier: PWY-695
Synonyms: ABA synthesis
Pathway class: Abscisic Acid Biosynthesis
Linked pathways: 2-cis-abscisate -> abscisic acid degradation to phaseic acid -> abscisic acid degradation by glucosylation
Expected taxonomic range: Embryophyta
Evidence in the reference record: experimental
References: PMID 15862093, 12692318

Summary (from the reference record of this pathway):
Abscisic acid was initially thought to induce abscission of leaves. Now, however, abscission is known to be regulated by ethylene. Accumulation of ABA during seed development has been associated with maturation of the seed, development of desiccation tolerance and suppression of vivipary. Rapid increases of ABA has also been linked to water stress-induced closure of stomata. (Buchanan et al, Biochemistry and Molecular Biology of Plants).

Reactions in order:
1. violaxanthin => trans-neoxanthin (EC 5.3.99.9; RXN1F-155)
   no enzyme is linked to this step in the database
2. trans-neoxanthin => 9'-cis-neoxanthin (EC 5.2.1; RXN-8074)
   no enzyme is linked to this step in the database
3. 9'-cis-neoxanthin + dioxygen => 2-cis,4-trans-xanthoxin + (3S,5R,6R)-3,5-dihydroxy-6,7-didehydro-5,6-dihydro-12'-apo-β-caroten-12'-al (EC 1.13.11.51; RXN-698)
   enzyme: 9-cis-epoxycarotenoid dioxygenase, encoded by OMERI06G04820, OMERI12G06740, OMERI12G07190, OMERI12G13670, OMERI03G19210, OMERI08G10620, OMERI08G10640, OMERI08G10650, OMERI09G04260
4. 2-cis,4-trans-xanthoxin + NAD+ => (+)-cis-abscisic aldehyde + NADH + H+ (EC 1.1.1.288; 1.1.1.288-RXN)
   enzyme: xanthoxin dehydrogenase, encoded by OMERI11G12540, OMERI03G12830, OMERI03G35310
5. (+)-cis-abscisic aldehyde + H2O + dioxygen => H+ + 2-cis-abscisate + hydrogen peroxide (EC 1.2.3.14; 1.2.3.14-RXN)
   no enzyme is linked to this step in the database

Genes (12): OMERI06G04820, OMERI12G06740, OMERI12G07190, OMERI12G13670, OMERI03G19210, OMERI08G10620, OMERI08G10640, OMERI08G10650, OMERI09G04260, OMERI11G12540, OMERI03G12830, OMERI03G35310
